Lipopolysaccharide biosynthesis in Yersinia enterocolitica subsp. palearctica Y11

Class: Bacterial outer membrane biogenesis. Proteins placed by automatic annotation (unreviewed entries).

Member: 3-deoxy-manno-octulosonate-8-phosphatase (EC 3.1.3.45). Genes: Y11_26461 (A0A0H3NKB4)
  3-deoxy-alpha-D-manno-2-octulosonate-8-phosphate + H2O = 3-deoxy-alpha-D-manno-oct-2-ulosonate + phosphate [RHEA:11500]
Member: 3-deoxy-8-phosphooctulonate synthase (EC 2.5.1.55). Genes: kdsA (Y11_12511, A0A0H3NPB3)
  D-arabinose 5-phosphate + phosphoenolpyruvate + H2O = 3-deoxy-alpha-D-manno-2-octulosonate-8-phosphate + phosphate [RHEA:14053]
Member: 3-deoxy-manno-octulosonate cytidylyltransferase (EC 2.7.7.38). Genes: kdsB (Y11_04311, A0A0H3NZY0)
  3-deoxy-alpha-D-manno-oct-2-ulosonate + CTP = CMP-3-deoxy-beta-D-manno-octulosonate + diphosphate [RHEA:23448]
Member: UDP-4-amino-4-deoxy-L-arabinose formyltransferase (EC 2.1.2.13); UDP-glucuronic acid oxidase (UDP-4-keto-hexauronic acid decarboxylating) (EC 1.1.1.305). Genes: arnA (Y11_08001, A0A0H3NZK6)
  UDP-4-amino-4-deoxy-beta-L-arabinose + (6R)-10-formyltetrahydrofolate = UDP-4-deoxy-4-formamido-beta-L-arabinose + (6S)-5,6,7,8-tetrahydrofolate + H(+) [RHEA:24706]
  UDP-alpha-D-glucuronate + NAD(+) = UDP-beta-L-threo-pentopyranos-4-ulose + CO2 + NADH [RHEA:24702]
Member: UDP-4-amino-4-deoxy-L-arabinose aminotransferase (EC 2.6.1.87). Genes: arnB (Y11_07981, A0A0H3NQQ1)
  UDP-4-amino-4-deoxy-beta-L-arabinose + 2-oxoglutarate = UDP-beta-L-threo-pentopyranos-4-ulose + L-glutamate [RHEA:24710]
Member: undecaprenyl-phosphate 4-deoxy-4-formamido-L-arabinose transferase (EC 2.4.2.53). Genes: arnC (Y11_07991, A0A0H3NS18)
  UDP-4-deoxy-4-formamido-beta-L-arabinose + di-trans,octa-cis-undecaprenyl phosphate = 4-deoxy-4-formamido-alpha-L-arabinopyranosyl di-trans,octa-cis-undecaprenyl phosphate + UDP [RHEA:27722]
Member: 4-deoxy-4-formamido-L-arabinose-phosphoundecaprenol deformylase (EC 3.5.1.n3). Genes: arnD (Y11_08011, A0A0H3NQ98)
  4-deoxy-4-formamido-alpha-L-arabinopyranosyl di-trans,octa-cis-undecaprenyl phosphate + H2O = 4-amino-4-deoxy-alpha-L-arabinopyranosyl di-trans,octa-cis-undecaprenyl phosphate + formate [RHEA:27734]
Member: Kdo2-lipid IVA acyltransferase (EC 2.3.1.241). Genes: lpxL (Y11_05041, A0A0H3NW53)
  an alpha-Kdo-(2->4)-alpha-Kdo-(2->6)-lipid IVA + a fatty acyl-[ACP] = an alpha-Kdo-(2->4)-alpha-Kdo-(2->6)-(acyl)-lipid IVA + holo-[ACP] [RHEA:69396]
Member: acyl-Kdo2-lipid IVA acyltransferase (EC 2.3.1.243). Genes: lpxM (Y11_11761, A0A0H3NZ91)
  an alpha-Kdo-(2->4)-alpha-Kdo-(2->6)-(acyl)-lipid IVA + a fatty acyl-[ACP] = an alpha-Kdo-(2->4)-alpha-Kdo-(2->6)-lipid A + holo-[ACP] [RHEA:69400]
Member: Kdo2-lipid IVA palmitoleoyltransferase (EC 2.3.1.242). Genes: lpxP (Y11_27341, A0A0H3NK37)
  an alpha-Kdo-(2->4)-alpha-Kdo-(2->6)-lipid IVA + a fatty acyl-[ACP] = an acyl-alpha-Kdo-(2->4)-alpha-Kdo-(2->6)-lipid IVA + holo-[ACP] [RHEA:74287]
Member: Kdo2-lipid A phosphotransferase (EC 2.7.4.29). Genes: lpxT (Y11_03091, A0A0H3NRY4)
  an alpha-Kdo-(2->4)-alpha-Kdo-(2->6)-lipid A + di-trans,octa-cis-undecaprenyl diphosphate = an alpha-D-Kdo-(2->4)-alpha-D-Kdo-(2->6)-lipid A 1-diphosphate + di-trans,octa-cis-undecaprenyl phosphate [RHEA:74291]
Other members. Genes: arnF (Y11_08041, A0A0H3NS14)
